Malonyl-CoA biosynthesis in Thauera aminoaromatica

Class: Lipid metabolism. Proteins placed by automatic annotation (unreviewed entries).

Sub-pathway: malonyl-CoA from acetyl-CoA
Step 1 of 1: biotin carboxylase (EC 6.3.4.14). Genes: Tmz1t_3446 (C4KCU2)
  N(6)-biotinyl-L-lysyl-[protein] + hydrogencarbonate + ATP = N(6)-carboxybiotinyl-L-lysyl-[protein] + ADP + phosphate + H(+) [RHEA:13501]
Step 1 of 1: acetyl-CoA carboxytransferase (EC 2.1.3.15). Genes: accD (Tmz1t_3060, C4KB82), accA (Tmz1t_3402, C4KCP8)
  N(6)-carboxybiotinyl-L-lysyl-[protein] + acetyl-CoA = N(6)-biotinyl-L-lysyl-[protein] + malonyl-CoA [RHEA:54728]

Not placed at a step:
Member: propionyl-CoA carboxylase (EC 6.4.1.3). Genes: Tmz1t_3483 (C4KCX9)
  propanoyl-CoA + hydrogencarbonate + ATP = (S)-methylmalonyl-CoA + ADP + phosphate + H(+) [RHEA:23720]
